Fatty acid biosynthesis in Sporolactobacillus inulinus CASD

Class: Lipid metabolism. Proteins placed by automatic annotation (unreviewed entries).

Member: beta-ketoacyl-[acyl-carrier-protein] synthase III (EC 2.3.1.180); branched-chain beta-ketoacyl-[acyl-carrier-protein] synthase (EC 2.3.1.300). Genes: fabH (SINU_05065, A0A0U1QQD9), fabH (SINU_01555, A0A0U1QS52)
  malonyl-[ACP] + acetyl-CoA + H(+) = 3-oxobutanoyl-[ACP] + CO2 + CoA [RHEA:12080]
  2-methylpropanoyl-CoA + malonyl-[ACP] + H(+) = 4-methyl-3-oxopentanoyl-[ACP] + CO2 + CoA [RHEA:42268]
  3-methylbutanoyl-CoA + malonyl-[ACP] + H(+) = 5-methyl-3-oxohexanoyl-[ACP] + CO2 + CoA [RHEA:42272]
  (2S)-2-methylbutanoyl-CoA + malonyl-[ACP] + H(+) = (4S)-4-methyl-3-oxohexanoyl-[ACP] + CO2 + CoA [RHEA:42276]
Member: 3-oxoacyl-[acyl-carrier-protein] reductase (EC 1.1.1.100). Genes: SINU_11240 (A0A0U1QMN0)
  a (3R)-hydroxyacyl-[ACP] + NADP(+) = a 3-oxoacyl-[ACP] + NADPH + H(+) [RHEA:17397]
Member: beta-ketoacyl-[acyl-carrier-protein] synthase I (EC 2.3.1.41); beta-ketoacyl-[acyl-carrier-protein] synthase II (EC 2.3.1.179). Genes: SINU_05060 (A0A0U1QQF7)
  a fatty acyl-[ACP] + malonyl-[ACP] + H(+) = a 3-oxoacyl-[ACP] + holo-[ACP] + CO2 [RHEA:22836]
  (9Z)-hexadecenoyl-[ACP] + malonyl-[ACP] + H(+) = 3-oxo-(11Z)-octadecenoyl-[ACP] + holo-[ACP] + CO2 [RHEA:55040]
Other members. Genes: acpP (SINU_11245, A0A0U1QM27), SINU_01745 (A0A0U1QS65)
